Coenzyme A biosynthesis in Roseivivax isoporae LMG 25204

Class: Cofactor biosynthesis. Proteins placed by automatic annotation (unreviewed entries).

Sub-pathway: CoA from (R)-pantothenate
Step 1 of 5: pantothenate kinase (EC 2.7.1.33). Genes: coaX (RISW2_23445, X7FBN9)
  (R)-pantothenate + ATP = (R)-4'-phosphopantothenate + ADP + H(+) [RHEA:16373]
Step 3 of 5: phosphopantothenoylcysteine decarboxylase (EC 4.1.1.36); phosphopantothenate--cysteine ligase (CTP) (EC 6.3.2.5). Genes: coaBC (RISW2_18130, X7FDH3)
  N-[(R)-4-phosphopantothenoyl]-L-cysteine + H(+) = (R)-4'-phosphopantetheine + CO2 [RHEA:16793]
  (R)-4'-phosphopantothenate + L-cysteine + CTP = N-[(R)-4-phosphopantothenoyl]-L-cysteine + CMP + diphosphate + H(+) [RHEA:19397]
Step 4 of 5: pantetheine-phosphate adenylyltransferase (EC 2.7.7.3). Genes: coaD (RISW2_07435, X7FF46)
  (R)-4'-phosphopantetheine + ATP + H(+) = 3'-dephospho-CoA + diphosphate [RHEA:19801]
Step 5 of 5: dephospho-CoA kinase (EC 2.7.1.24). Genes: coaE (RISW2_05300, X7F9D1)
  3'-dephospho-CoA + ATP = ADP + CoA + H(+) [RHEA:18245]
